Organism: Kroppenstedtia eburnea DSM 45196, genome GCF_013282215.1 (Bacilli); 3 of 4 orthologous groups of one pathway present.

- ProB, Glutamate 5-kinase (COG0263; EC 2.7.2.11): GXN75_RS10035 (WP_076523131.1, 383 aa)
  L-glutamate + ATP = L-glutamyl 5-phosphate + ADP
- ProA, Gamma-glutamyl phosphate reductase (COG0014; EC 1.2.1.41): GXN75_RS10040 (WP_076523458.1, 414 aa)
  L-glutamate 5-semialdehyde + phosphate + NADP(+) = L-glutamyl 5-phosphate + NADPH + H(+)
- ProC, Pyrroline-5-carboxylate reductase (COG0345; EC 1.5.1.2): GXN75_RS12735 (WP_076524233.1, 279 aa), GXN75_RS15290 (WP_076526204.1, 276 aa)
  (1) L-proline + NAD(+) = (S)-1-pyrroline-5-carboxylate + NADH + 2 H(+). (2) L-proline + NADP(+) = (S)-1-pyrroline-5-carboxylate + NADPH + 2 H(+)
Not found in this genome: OCDMu (COG2423)

Pathway or system: Proline biosynthesis.
